Organism: Alpinimonas psychrophila. Proteins placed by automatic annotation (unreviewed entries).

Sub-pathway: iminoaspartate from L-aspartate (oxidase route)
Step 1 of 1: L-aspartate oxidase (EC 1.4.3.16). Genes: FB555_000227 (A0A7W3JRY6)
  L-aspartate + O2 = iminosuccinate + H2O2 [RHEA:25876]

Sub-pathway: quinolinate from L-kynurenine
Step 2 of 3: kynureninase (EC 3.7.1.3). Genes: FB555_001822 (A0A7W3JUW7)
  L-kynurenine + H2O = anthranilate + L-alanine + H(+) [RHEA:16813]
  3-hydroxy-L-kynurenine + H2O = 3-hydroxyanthranilate + L-alanine + H(+) [RHEA:25143]

Sub-pathway: quinolinate from iminoaspartate
Step 1 of 1: quinolinate synthase (EC 2.5.1.72). Genes: nadA (FB555_000228, A0A7W3JS66)
  iminosuccinate + dihydroxyacetone phosphate = quinolinate + phosphate + 2 H2O + H(+) [RHEA:25888]

Sub-pathway: nicotinate D-ribonucleotide from quinolinate
Step 1 of 1: nicotinate-nucleotide diphosphorylase (carboxylating) (EC 2.4.2.19). Genes: FB555_000226 (A0A7W3JS26)
  nicotinate beta-D-ribonucleotide + CO2 + diphosphate = quinolinate + 5-phospho-alpha-D-ribose 1-diphosphate + 2 H(+) [RHEA:12733]

Sub-pathway: deamido-NAD(+) from nicotinate D-ribonucleotide
Step 1 of 1: nicotinate-nucleotide adenylyltransferase (EC 2.7.7.18). Genes: nadD (FB555_000738, A0A7W3JT79)
  nicotinate beta-D-ribonucleotide + ATP + H(+) = deamido-NAD(+) + diphosphate [RHEA:22860]

Sub-pathway: NAD(+) from deamido-NAD(+) (L-Gln route)
Step 1 of 1: NAD(+) synthase (glutamine-hydrolyzing) (EC 6.3.5.1). Genes: nadE (FB555_000656, A0A7W3PNN1)
  deamido-NAD(+) + L-glutamine + ATP + H2O = L-glutamate + AMP + diphosphate + NAD(+) + H(+) [RHEA:24384]

Pathway: NAD(+) biosynthesis (cofactor biosynthesis) in Alpinimonas psychrophila.
